Clusters of the STRING functional association network
Organism: Cucumis sativus

Mixed, incl. Glycosyl hydrolases family 28, and Protein OBERON: Csa_7G353000, Csa_7G071650, Csa_7G398720, Csa_6G504650, Csa_6G446400, Csa_6G410080, Csa_6G518210, Csa_5G548150, Csa_4G120790, Csa_3G877650, Csa_1G025920, Csa_1G542450
Mixed, incl. Protein OBERON, and Myosin-binding protein: Csa_6G446400, Csa_6G410080, Csa_6G518210, Csa_5G548150, Csa_3G877650, Csa_1G025920
Mostly uncharacterized, incl. Dirigent protein, and PAN-like domain: Csa_7G031660, Csa_7G063990, Csa_7G063920, Csa_7G070220, Csa_7G186190, Csa_7G368155, Csa_7G047960, Csa_7G252660, Csa_7G063960, Csa_7G446740, Csa_7G062920, Csa_7G063950, Csa_6G013900, Csa_7G253710, Csa_7G447190, Csa_7G327750, Csa_6G084580, Csa_6G127430, Csa_6G494980, Csa_6G505970, Csa_6G507130, Csa_6G476050, Csa_6G301060, Csa_6G518135, Csa_6G490960, Csa_6G453800, Csa_5G173520, Csa_6G496440, Csa_5G606350, Csa_5G606450, Csa_4G064080, Csa_4G280650, Csa_4G280630, Csa_3G078790, Csa_4G608070, Csa_3G043900, Csa_3G124230, Csa_3G176260, Csa_3G481230, Csa_3G143530, Csa_3G481220, Csa_3G778970, Csa_2G002010, Csa_2G348230, Csa_3G915150, Csa_2G264580, Csa_2G021670, Csa_2G238830, Csa_2G264060, Csa_1G023600, Csa_1G071240, Csa_1G071220, Csa_1G256740, Csa_1G071230, Csa_1G015830, Csa_1G071210
Mixed, incl. Dirigent protein, and PAN-like domain: Csa_7G031660, Csa_7G063990, Csa_7G063920, Csa_7G186190, Csa_7G368155, Csa_7G047960, Csa_7G252660, Csa_7G063960, Csa_7G446740, Csa_7G062920, Csa_7G063950, Csa_6G013900, Csa_7G253710, Csa_7G447190, Csa_6G084580, Csa_6G127430, Csa_6G505970, Csa_6G507130, Csa_6G301060, Csa_6G518135, Csa_6G490960, Csa_6G453800, Csa_6G496440, Csa_5G606450, Csa_4G064080, Csa_4G280650, Csa_4G280630, Csa_4G608070, Csa_3G043900, Csa_3G176260, Csa_3G481230, Csa_3G481220, Csa_3G778970, Csa_2G348230, Csa_3G915150, Csa_2G264580, Csa_2G021670, Csa_2G238830, Csa_2G264060, Csa_1G071240, Csa_1G071220, Csa_1G071230, Csa_1G015830, Csa_1G071210
Mixed, incl. PAN-like domain, and Domain of unknown function DUF630: Csa_7G031660, Csa_7G063990, Csa_7G063920, Csa_7G186190, Csa_7G368155, Csa_7G047960, Csa_7G252660, Csa_7G063960, Csa_7G446740, Csa_7G062920, Csa_7G063950, Csa_6G013900, Csa_7G253710, Csa_7G447190, Csa_6G127430, Csa_6G505970, Csa_6G507130, Csa_6G301060, Csa_6G490960, Csa_6G453800, Csa_6G496440, Csa_4G064080, Csa_4G280650, Csa_4G608070, Csa_3G043900, Csa_3G481230, Csa_3G481220, Csa_2G348230, Csa_2G264580, Csa_2G238830, Csa_1G071240, Csa_1G071220, Csa_1G071230, Csa_1G015830, Csa_1G071210
Mixed, incl. PAN-like domain, and Protein of unknown function (DUF677): Csa_7G063990, Csa_7G063920, Csa_7G368155, Csa_7G047960, Csa_7G252660, Csa_7G063960, Csa_7G253710, Csa_7G447190, Csa_6G127430, Csa_6G505970, Csa_6G301060, Csa_3G481220, Csa_2G264580, Csa_2G238830, Csa_1G071240, Csa_1G071230, Csa_1G015830, Csa_1G071210
Mixed, incl. Protein of unknown function (DUF677), and PAN-like domain: Csa_7G063920, Csa_7G047960, Csa_7G252660, Csa_7G063960, Csa_7G253710, Csa_7G447190, Csa_6G301060, Csa_3G481220, Csa_2G264580, Csa_2G238830, Csa_1G071240, Csa_1G071230, Csa_1G015830
Mixed, incl. GPI-anchored protein LORELEI-like, and Protein of unknown function (DUF677): Csa_7G047960, Csa_7G063960, Csa_2G264580, Csa_2G238830, Csa_1G071230
Mixed, incl. Protein of unknown function (DUF677), and PAN-like domain: Csa_7G063920, Csa_7G253710, Csa_3G481220, Csa_1G071240, Csa_1G015830
Mixed, incl. AIR12, DOMON domain, and Endocytic vesicle membrane: Csa_7G063990, Csa_7G368155, Csa_6G127430, Csa_6G505970, Csa_1G071210
Mixed, incl. Casparian strip membrane protein, and GPI-anchored protein LORELEI-like: Csa_7G031660, Csa_7G186190, Csa_7G446740, Csa_7G062920, Csa_7G063950, Csa_6G507130, Csa_6G453800, Csa_6G496440, Csa_4G064080, Csa_4G280650, Csa_4G608070, Csa_3G043900, Csa_2G348230
Mixed, incl. Cell junction assembly, and Fasciclin-like arabinogalactan protein: Csa_7G031660, Csa_7G063950, Csa_6G453800, Csa_4G608070, Csa_3G043900
Mixed, incl. GPI-anchored protein LORELEI-like, and BURP domain: Csa_7G186190, Csa_7G062920, Csa_6G507130, Csa_4G064080, Csa_2G348230
Mixed, incl. Nuclease-related domain, and GPI-anchored protein At5g19230-like: Csa_5G606450, Csa_4G280630, Csa_3G176260, Csa_3G778970, Csa_3G915150, Csa_2G021670, Csa_2G264060
Mixed, incl. Intron splicing facilitator CRS1/CFM2/CFM3, and Xyloglucan fucosyltransferase: Csa_7G070220, Csa_7G327750, Csa_6G494980, Csa_6G476050, Csa_5G173520, Csa_5G606350, Csa_3G078790, Csa_3G124230, Csa_3G143530, Csa_2G002010, Csa_1G023600, Csa_1G256740
Mixed, incl. Ribonuclease III, and CRS2-associated factor, plant: Csa_7G327750, Csa_6G494980, Csa_3G143530, Csa_2G002010, Csa_1G256740
Mixed, incl. Xyloglucan fucosyltransferase, and Pectin methyltransferase CGR2/3: Csa_7G070220, Csa_5G606350, Csa_3G078790, Csa_3G124230, Csa_1G023600
Mixed, incl. GPI-anchored protein At5g19230-like, and AUX/IAA protein: Csa_7G430130, Csa_6G425160, Csa_6G454370, Csa_5G324000, Csa_3G143570, Csa_2G200420
Mixed, incl. Protein BRANCHLESS TRICHOME-like, and Protein NDR1-like: Csa_7G045500, Csa_7G209530, Csa_7G428810, Csa_5G173460, Csa_5G630200, Csa_4G361900, Csa_3G076550, Csa_3G175740, Csa_3G176245, Csa_3G778340, Csa_3G778990, Csa_3G889740, Csa_3G778960, Csa_3G779010, Csa_2G123060, Csa_1G103270, Csa_1G071260, Csa_1G599530
Mixed, incl. Protein NDR1-like, and Thioredoxin-like fold domain-containing protein MRL7/MRL7L: Csa_7G209530, Csa_7G428810, Csa_5G173460, Csa_5G630200, Csa_3G175740, Csa_3G176245, Csa_3G778990, Csa_3G889740, Csa_3G778960, Csa_3G779010, Csa_2G123060, Csa_1G103270, Csa_1G071260
Mixed, incl. S-locus-specific glycoprotein/EP1, and Protein BRANCHLESS TRICHOME-like: Csa_7G209530, Csa_7G428810, Csa_3G175740, Csa_3G778960, Csa_1G071260
Mixed, incl. Thioredoxin-like fold domain-containing protein MRL7/MRL7L, and Pectin methyltransferase CGR2/3: Csa_5G173460, Csa_5G630200, Csa_3G778990, Csa_3G889740, Csa_2G123060
Mixed, incl. Protein BRANCHLESS TRICHOME-like, and Protein of unknown function DUF1639: Csa_7G045500, Csa_4G361900, Csa_3G076550, Csa_3G778340, Csa_1G599530
Mixed, incl. RNA-mediated gene silencing, and Ribonuclease III activity: Csa_7G041940, Csa_7G081710, Csa_7G342760, Csa_7G238430, Csa_7G452900, Csa_6G361370, Csa_6G399780, Csa_6G367170, Csa_6G421650, Csa_5G160210, Csa_5G139400, Csa_5G606440, Csa_5G544050, Csa_5G564290, Csa_5G239140, Csa_5G512930, Csa_4G192230, Csa_4G269720, Csa_4G639820, Csa_3G116650, Csa_3G074990, Csa_3G146430, Csa_3G202720, Csa_3G599475, Csa_3G740110, Csa_2G000040, Csa_3G842050, Csa_3G838650, Csa_2G249850, Csa_1G042100, Csa_1G031900, Csa_1G042950, Csa_1G408700, Csa_1G267180, Csa_1G408710, Csa_1G654870, Csa_1G537600, Csa_1G574860, RDR1, Csa_1G005580, Csa_2G381730
Mixed, incl. PAZ domain, and Translin, N-terminal: Csa_7G041940, Csa_7G081710, Csa_7G342760, Csa_7G238430, Csa_7G452900, Csa_6G361370, Csa_6G399780, Csa_6G367170, Csa_6G421650, Csa_5G160210, Csa_5G139400, Csa_5G606440, Csa_4G192230, Csa_4G269720, Csa_4G639820, Csa_3G116650, Csa_3G074990, Csa_3G146430, Csa_3G599475, Csa_3G740110, Csa_3G842050, Csa_3G838650, Csa_2G249850, Csa_1G031900, Csa_1G408700, Csa_1G267180, Csa_1G408710, Csa_1G654870, Csa_1G537600
Mostly uncharacterized, incl. NPH3 family, and Small auxin-up RNA: Csa_7G044940, Csa_7G259350, Csa_7G368740, Csa_7G045510, Csa_7G009120, Csa_7G066230, Csa_6G007440, Csa_7G352440, Csa_7G276180, Csa_7G448060, Csa_6G113570, Csa_6G182130, Csa_6G425720, Csa_6G319750, Csa_6G094150, Csa_6G512880, Csa_6G490930, Csa_6G525400, Csa_6G487780, Csa_6G519700, Csa_5G169010, Csa_6G511090, Csa_5G332030, Csa_5G348060, Csa_6G520440, Csa_5G517800, Csa_5G167140, Csa_5G571480, Csa_5G517780, Csa_5G622810, Csa_4G314510, Csa_3G150080, Csa_3G045100, Csa_3G280970, Csa_3G280980, Csa_3G153700, Csa_3G777530, Csa_3G346940, Csa_3G523580, Csa_3G895120, Csa_3G881860, Csa_3G739560, Csa_2G004680, Csa_2G190770, Csa_2G123580, Csa_2G011540, Csa_2G370580, Csa_2G287160, Csa_2G257100, Csa_2G425770, Csa_2G151070, Csa_1G015860, Csa_2G377970, Csa_1G032410, Csa_1G537430, Csa_1G659030, Csa_1G170000, Csa_1G597090
Mostly uncharacterized, incl. NPH3 family, and Small auxin-up RNA: Csa_7G044940, Csa_7G259350, Csa_7G368740, Csa_7G009120, Csa_7G066230, Csa_7G352440, Csa_7G276180, Csa_6G113570, Csa_6G182130, Csa_6G425720, Csa_6G490930, Csa_6G525400, Csa_6G487780, Csa_6G519700, Csa_6G511090, Csa_5G332030, Csa_6G520440, Csa_5G517800, Csa_5G167140, Csa_5G571480, Csa_5G517780, Csa_5G622810, Csa_4G314510, Csa_3G045100, Csa_3G280970, Csa_3G280980, Csa_3G153700, Csa_3G777530, Csa_3G523580, Csa_2G004680, Csa_2G190770, Csa_2G123580, Csa_2G011540, Csa_2G370580, Csa_2G257100, Csa_2G425770, Csa_2G151070, Csa_1G015860, Csa_1G032410, Csa_1G659030, Csa_1G170000, Csa_1G597090
Mostly uncharacterized, incl. NPH3 family, and Flowering: Csa_7G044940, Csa_7G259350, Csa_7G368740, Csa_7G276180, Csa_6G113570, Csa_6G182130, Csa_6G425720, Csa_6G490930, Csa_6G525400, Csa_6G487780, Csa_6G519700, Csa_6G511090, Csa_5G332030, Csa_5G517800, Csa_5G167140, Csa_5G571480, Csa_5G517780, Csa_5G622810, Csa_4G314510, Csa_3G045100, Csa_3G153700, Csa_3G777530, Csa_2G123580, Csa_2G011540, Csa_2G257100, Csa_2G151070, Csa_1G015860, Csa_1G032410, Csa_1G659030, Csa_1G170000
Mostly uncharacterized, incl. Flowering, and Ubiquitin family: Csa_7G259350, Csa_7G368740, Csa_7G276180, Csa_6G113570, Csa_6G425720, Csa_6G490930, Csa_6G525400, Csa_6G487780, Csa_6G511090, Csa_5G332030, Csa_5G517800, Csa_5G167140, Csa_5G571480, Csa_5G517780, Csa_4G314510, Csa_3G045100, Csa_3G153700, Csa_2G123580, Csa_2G257100, Csa_2G151070, Csa_1G015860, Csa_1G032410, Csa_1G659030
Mostly uncharacterized, incl. Flowering, and Ubiquitin family: Csa_7G368740, Csa_7G276180, Csa_6G425720, Csa_6G490930, Csa_6G525400, Csa_6G487780, Csa_6G511090, Csa_5G332030, Csa_5G517800, Csa_5G167140, Csa_5G517780, Csa_3G045100, Csa_2G123580, Csa_2G257100, Csa_2G151070, Csa_1G015860, Csa_1G032410, Csa_1G659030
Mixed, incl. Ubiquitin family, and Tapetum determinant 1: Csa_6G511090, Csa_5G517800, Csa_5G167140, Csa_3G045100, Csa_2G123580, Csa_1G659030
Ribonuclease III activity, and Piwi domain: Csa_7G041940, Csa_7G081710, Csa_6G399780, Csa_5G606440, Csa_4G192230, Csa_4G639820, Csa_3G116650, Csa_3G074990, Csa_3G842050, Csa_1G031900, Csa_1G408700, Csa_1G267180, Csa_1G408710, Csa_1G654870, Csa_1G537600
Mixed, incl. Early nodulin-like protein domain, and BTB/POZ domain-containing protein: Csa_6G425720, Csa_6G490930, Csa_6G487780, Csa_5G517780, Csa_2G257100
This domain is named PAZ after the proteins Piwi Argonaut and Zwille. This domain is found in two families of proteins that are involved in post-transcriptional gene silencing. These are the Piwi family and the Dicer family, that includes the Carpel ..., and RNAi-mediated antiviral immune response: Csa_5G606440, Csa_4G639820, Csa_3G842050, Csa_1G267180, Csa_1G654870, Csa_1G537600
Mixed, incl. Uncharacterized membrane protein At3g27390-like, and Casparian strip membrane protein domain: Csa_7G259350, Csa_6G113570, Csa_5G571480, Csa_4G314510, Csa_3G153700
Mixed, incl. EGF domain, unclasssified subfamily, and Acetyltransferase (GNAT) family: Csa_7G044940, Csa_6G182130, Csa_6G519700, Csa_3G777530, Csa_2G011540
Mostly uncharacterized, incl. AP2 domain, and Protein of unknown function (DUF1677): Csa_7G009120, Csa_7G066230, Csa_7G352440, Csa_6G520440, Csa_3G280970, Csa_3G280980, Csa_3G523580, Csa_2G004680, Csa_2G190770, Csa_2G370580, Csa_2G425770, Csa_1G597090
Mixed, incl. AP2 domain, and Protein of unknown function (DUF1677): Csa_7G066230, Csa_7G352440, Csa_3G280970, Csa_3G523580, Csa_2G190770, Csa_1G597090
Mixed, incl. Senescence regulator, and AT-hook motif nuclear-localized protein 15-29: Csa_7G009120, Csa_6G520440, Csa_2G004680, Csa_2G370580, Csa_2G425770
Mixed, incl. Zf-FLZ domain, and S-locus receptor kinase, C-terminal: Csa_7G045510, Csa_6G007440, Csa_7G448060, Csa_6G319750, Csa_6G512880, Csa_5G169010, Csa_5G348060, Csa_3G150080, Csa_3G346940, Csa_3G895120, Csa_3G881860, Csa_2G287160, Csa_2G377970, Csa_1G537430
